Lipoprotein biosynthesis (signal peptide cleavage) in Ancylobacter novellus DSM 506

Class: Protein modification. Proteins placed by automatic annotation (unreviewed entries).

Other members. Genes: lspA (Snov_3883, D6ZZF8)
